CTP biosynthesis via salvage pathway in Brugia pahangi

Class: Pyrimidine metabolism. Proteins placed by automatic annotation (unreviewed entries).

Sub-pathway: CTP from cytidine
Step 1 of 3: uridine/cytidine kinase (EC 2.7.1.48). Genes: BPAG_LOCUS9723 (A0A0N4TMS6)
  uridine + ATP = UMP + ADP + H(+) [RHEA:16825]
  cytidine + ATP = CMP + ADP + H(+) [RHEA:24674]
Step 1 of 3: uridine/cytidine kinase (EC 2.7.1.48). Genes: BPAG_LOCUS8032 (A0A0N4TIK5)
  cytidine + ATP = CMP + ADP + H(+) [RHEA:24674]
  uridine + ATP = UMP + ADP + H(+) [RHEA:16825]
